MapMan bin: Vesicle trafficking > ER export trafficking > vesicle tethering > TRAPP-I tethering complex > component TRAPPC6/TRS33
Species: Allium sativum
Database: MapMan bin assignment (PLAZA 5.0)
Identifier: 22.1.3.1.6
Parent bin: Vesicle trafficking > ER export trafficking > vesicle tethering > TRAPP-I tethering complex

Genes assigned to this bin (5):
- Asa4G00408
- Asa4G05923
- Asa5G03706
- Asa5G05041
- Asa5G05719
